A KEGG organism pathway
Organism: Cytophaga hutchinsonii (Prokaryotes > Bacteria > Bacteroidota > Cytophaga)
The steps and any description are KEGG's general ones. This genome's genes are matched to them by orthology.

Genes:
* CHU_1347: DNA polymerase III epsilon subunit [K02342; EC 2.7.7.7]
* dnaQ (CHU_1680): DNA polymerase III, epsilon subunit [K02342; EC 2.7.7.7]
* dnaQ (CHU_0009): DNA polymerase III, epsilon subunit [K02342; EC 2.7.7.7]
* dnaE (CHU_0094): DNA polymerase III, alpha subunit [K02337; EC 2.7.7.7]
* dnaX (CHU_1233): DNA polymerase III, tau and gamma subunits [K02343; EC 2.7.7.7]
* CHU_0491: DNA polymerase III gamma/tau subunit [K02341; EC 2.7.7.7]
* CHU_1537: conserved hypothetical protein [K02340; EC 2.7.7.7]
* dnaN (CHU_1549): DNA polymerase III, beta subunit [K02338; EC 2.7.7.7]
* dnaB (CHU_1349): primary replicative DNA helicase [K02314; EC 5.6.2.3]
* dnaG (CHU_0927): DNA primase [K02316; EC 2.7.7.101]
* ssb (CHU_3685): single-strand binding protein [K03111]
* rnhA (CHU_2706): RNase HI [K03469; EC 3.1.26.4]
* rnhB (CHU_2825): RNase HII [K03470; EC 3.1.26.4]
* ligA (CHU_1313): DNA ligase [K01972; EC 6.5.1.2]

This pathway is DNA replication - Cytophaga hutchinsonii.
KEGG pathway chu03030
Class: Genetic Information Processing > Replication and repair

A complex network of interacting proteins and enzymes is required for DNA replication. Generally, DNA replication follows a multistep enzymatic pathway. At the DNA replication fork, a DNA helicase (DnaB or MCM complex) precedes the DNA synthetic machinery and unwinds the duplex parental DNA in cooperation with the SSB or RPA. On the leading strand, replication occurs continuously in a 5 to 3 direction, whereas on the lagging strand, DNA replication occurs discontinuously by synthesis and joining of short Okazaki fragments. In prokaryotes, the leading strand replication apparatus consists of a DNA polymerase (pol III core), a sliding clamp (beta), and a clamp loader (gamma delta complex). The DNA primase (DnaG) is needed to form RNA primers. Normally, during replication of the lagging-strand DNA template, an RNA primer is removed either by an RNase H or by the 5 to 3 exonuclease activity of DNA pol I, and the DNA ligase joins the Okazaki fragments. In eukaryotes, three DNA polymerases (alpha, delta, and epsilon) have been identified. DNA primase forms a permanent complex with DNA polymerase alpha. PCNA and RFC function as a clamp and a clamp loader. FEN 1 and RNase H1 remove the RNA from the Okazaki fragments and DNA ligase I joins the DNA.
